One subsystem of 2766967.3 (emmamglass/ProbioticsAndWomensHealth), a genome-scale metabolic model of Eikenella glucosivorans: 11 reactions and 6 genes.
The model file names no subsystems; reactions are grouped by the subsystem or pathway that their identifiers have in BiGG, VMH, KEGG or MetaCyc, so a group may be only a fragment of its pathway.
Gene identifiers with a prefix, such as bpt:Bpet2634, appear to be sequence matches in KEGG and can belong to other species.

reaction | equation | compartment | EC | gene rule | PMID
rxn02883 | 2-Oxohept-3-enedioate + H2O <-> 2,4-Dihydroxyhept-2-enedioate | cytosol | 4.2.1.- | bpt:Bpet2634 | -
2,4-dihydroxyhept-2-enedioate hydro-lyase | 2-Hydroxyhepta-2,4-dienedioate + H2O <-> 2,4-Dihydroxyhept-2-enedioate | cytosol | 4.2.1.- | bpt:Bpet2634 | -
3,4-Dihydroxy-L-Phenylalanine:Oxygen 4,5-Oxidoreductase (Recyclizing) | L-Dopa + O2 -> 4-(L-Alanin-3-yl)-2-hydroxy-cis,cis-muconate 6-semialdehyde + H+ | cytosol | 1.13.11.-, 1.13.11.29 | nek:CGZ77_10600 | -
Adrenaline Oxidase | L-Adrenaline + H2O + O2 -> H2O2 + Methanamine + 3,4-Dihydroxymandelaldehyde | cytosol | 1.4.3.4 | sulz:C1J03_22220 | -
3,4-Dihydroxyphenylglycolaldehyde Reductase | 3,4-Dihydroxymandelaldehyde + NADH + H+ <-> 3,4-Dihydroxyphenylethyleneglycol + NAD | cytosol | 1.1.1.1 | spav:Spa2297_33335 or std:SPPN_10495 or eex:EZJ17_08320 | -
Normetanephrine Oxidase | L-Normetanephrine + H2O + O2 -> 3-Methoxy-4-hydroxyphenylglycolaldehyde + NH3 + H2O2 | cytosol | 1.4.3.4 | sulz:C1J03_22220 | -
4-(2-Aminoethyl)-1,2-benzenediol:oxygen | Dopamine + H2O + O2 -> Protocatechuatealdehyde + NH3 + H2O2 | cytosol | 1.4.3.21, 1.4.3.4, 1.4.3.6 | sulz:C1J03_22220 | -
Tyramine:oxygen oxidoreductase(deaminating)(flavin-containing) | Tyramine + H2O + O2 -> 4-Hydroxyphenylacetaldehyde + NH3 + H2O2 | cytosol | 1.4.3.21, 1.4.3.4, 1.4.3.6 | sulz:C1J03_22220 | -
Metanephrine Oxidase | L-Metanephrine + H2O + O2 -> H2O2 + Methanamine + 3-Methoxy-4-hydroxyphenylglycolaldehyde | cytosol | 1.4.3.4 | sulz:C1J03_22220 | -
3-Methoxytyramine:Oxygen Oxidoreductase (Deaminating) (Copper-Containing) | 3-Methoxytyramine + H2O + O2 -> 3-Methoxy-4-hydroxyphenylacetaldehyde + NH3 + H2O2 | cytosol | 1.4.3.4 | sulz:C1J03_22220 | -
Noradrenaline Oxidase | Arterenol + H2O + O2 -> NH3 + H2O2 + 3,4-Dihydroxymandelaldehyde | cytosol | 1.4.3.4 | sulz:C1J03_22220 | -

Subsystem: Tyrosine metabolism